Exopolysaccharide biosynthesis - Mariniblastus fucicola
KEGG pathway mff00543
Organism: Mariniblastus fucicola (Prokaryotes > Bacteria > Planctomycetota > Mariniblastus)
Genes are placed on KEGG's reference pathway by orthology. The organism may not use every step.
Class: Metabolism > Glycan biosynthesis and metabolism

[Genes]
  MFFC18_22160: putative glycosyl transferase [K03208]
  tagO (MFFC18_36910): putative undecaprenyl-phosphate N-acetylglucosaminyl 1-phosphate transferase [K02851; EC 2.7.8.33, 2.7.8.35]
  MFFC18_28840: hypothetical protein [K19290; EC 2.4.1.33]
  cysE (MFFC18_49750): Serine acetyltransferase [K00640; EC 2.3.1.30]
